N(7)-methylguanine-tRNA biosynthesis in Fusarium culmorum

Class: tRNA modification. Proteins placed by automatic annotation (unreviewed entries).

Member: tRNA (guanine(46)-N(7))-methyltransferase (EC 2.1.1.33). Genes: TRM8 (FCULG_00010502, A0A2T4GEB7)
  guanosine(46) in tRNA + S-adenosyl-L-methionine = N(7)-methylguanosine(46) in tRNA + S-adenosyl-L-homocysteine [RHEA:42708]
Other members. Genes: FCULG_00008546 (A0A2T4H2C4)
